Glucuronidation

Organism: Canis familiaris
Source: Reactome R-CFA-156588; GO: glucuronate metabolic process (GO:0019585)

Inferred computationally, by protein orthology, from the curated human pathway; names of forms and residue numbers follow that pathway's proteins.

Part of: Phase II - Conjugation of compounds
Contains the pathways:
- Formation of the active cofactor, UDP-glucuronate

Evidence (PubMed): 10836148, 14977861

Steps (the source gives no order):

Step 1. ABHD10 hydrolyses MPAG
Reaction: AMPAG + H2O → MPA + GlcA
Compartment: mitochondrial matrix
Enzyme or catalyst: ABHD10, hydrolase activity, hydrolyzing O-glycosyl compounds (EC 3.2.1)
Where:
  AMPAG = mycophenolic acid O-acyl-glucuronide
  MPA = mycophenolate
  GlcA = D-glucuronate
Evidence (PubMed): 22294686

Step 2. UGT1A10 transfers GlcA from UDP-GlcA to GCTN
Reaction: UDP-GlcA + GCTN → GCTN4OG + UDP
Compartment: endoplasmic reticulum lumen
Enzyme or catalyst: UGT1A6 [endoplasmic reticulum membrane], glucuronosyltransferase activity (EC 2.4.1.17)
Where:
  UDP-GlcA = UDP-alpha-D-glucuronate(3-)
  GCTN = glycitein
  GCTN4OG = glycitein 4'-O-glucuronide
Evidence (PubMed): 18052085, 27556486, 19545173

Participating genes (sub-pathways included) (6): ABHD10, SLC35D1, UGDH, UGP2, UGT1A6, UXS1